Mismatch repair - Nostocales cyanobacterium HT-58-2
KEGG pathway ncn03430
Organism: Nostocales cyanobacterium HT-58-2 (Prokaryotes > Bacteria > Cyanobacteriota > unclassified Nostocales)
Projected from a reference pathway through KEGG orthologs, so not all of it need apply to this organism.
Class: Genetic Information Processing > Replication and repair

[Genes]
- BZZ01_18845: DNA mismatch repair protein MutS [K03555]
- BZZ01_27850: endonuclease MutS2 [K07456]
- BZZ01_08305: DNA mismatch repair protein MutL [K03572]
- BZZ01_01920: DNA helicase PcrA [K03657; EC 5.6.2.4]
- BZZ01_18630: DNA helicase UvrD [K03657; EC 5.6.2.4]
- BZZ01_32020: exodeoxyribonuclease VII large subunit [K03601; EC 3.1.11.6]
- BZZ01_32015: exodeoxyribonuclease VII small subunit [K03602; EC 3.1.11.6]
- BZZ01_02095: single-stranded-DNA-specific exonuclease RecJ [K07462; EC 3.1.-.-]
- BZZ01_08975: single-stranded-DNA-specific exonuclease RecJ [K07462; EC 3.1.-.-]
- BZZ01_30165: single-stranded DNA-binding protein [K03111]
- BZZ01_13455: DNA polymerase III subunit alpha [K02337; EC 2.7.7.7]
- BZZ01_28435: DNA polymerase III subunit alpha [K02337; EC 2.7.7.7]
- BZZ01_18520: DNA polymerase III subunit beta [K02338; EC 2.7.7.7]
- BZZ01_07235: DNA polymerase III subunit gamma/tau [K02343; EC 2.7.7.7]
- BZZ01_03205: DNA polymerase III subunit delta [K02340; EC 2.7.7.7]
- BZZ01_21415: DNA polymerase III subunit delta' [K02341; EC 2.7.7.7]
- ligA (BZZ01_18700): DNA ligase (NAD(+)) LigA [K01972; EC 6.5.1.2]
- BZZ01_31095: DNA methyltransferase [K06223; EC 2.1.1.72]
